Non-homologous end-joining - Streptomyces spongiicola
KEGG pathway sspo03450
Organism: Streptomyces spongiicola (Prokaryotes > Bacteria > Actinomycetota > Streptomyces)
Derived from the reference map by orthology, which does not show that the pathway is active here.
Class: Genetic Information Processing > Replication and repair

[Genes]
* DDQ41_23485: Ku protein [K10979]
* DDQ41_23480: ATP-dependent DNA ligase [K01971; EC 6.5.1.1]
